A KEGG organism pathway
Organism: Yersinia pseudotuberculosis IP 31758 (serotype O:1b) (Prokaryotes > Bacteria > Enterobacteria > Yersinia)
Projected from a reference pathway through KEGG orthologs, so not all of it need apply to this organism.

Genes
mfd (YpsIP31758_1598): transcription-repair coupling factor [K03723; EC 5.6.2.4]
uvrA (YpsIP31758_3761): UvrABC system, A protein [K03701]
uvrB (YpsIP31758_2839): UvrABC system, B protein [K03702]
uvrC (YpsIP31758_2252): UvrABC system, C protein [K03703]
uvrD (YpsIP31758_0209): DNA helicase II [K03657; EC 5.6.2.4]
polA (YpsIP31758_0021): DNA polymerase I [K02335; EC 2.7.7.7]
ligA2 (YpsIP31758_0042): DNA ligase, NAD-dependent [K01972; EC 6.5.1.2]
ligA1 (YpsIP31758_1321): DNA ligase, NAD-dependent [K01972; EC 6.5.1.2]

Name of this pathway: Nucleotide excision repair - Yersinia pseudotuberculosis IP 31758 (serotype O:1b)
KEGG pathway ypi03420
Class: Genetic Information Processing > Replication and repair

Nucleotide excision repair (NER) is a mechanism to recognize and repair bulky DNA damage caused by compounds, environmental carcinogens, and exposure to UV-light. In humans hereditary defects in the NER pathway are linked to at least three diseases: xeroderma pigmentosum (XP), Cockayne syndrome (CS), and trichothiodystrophy (TTD). The repair of damaged DNA involves at least 30 polypeptides within two different sub-pathways of NER known as transcription-coupled repair (TCR-NER) and global genome repair (GGR-NER). TCR refers to the expedited repair of lesions located in the actively transcribed strand of genes by RNA polymerase II (RNAP II). In GGR-NER the first step of damage recognition involves XPC-hHR23B complex together with XPE complex (in prokaryotes, uvrAB complex). The following steps of GGR-NER and TCR-NER are similar.
